Siroheme biosynthesis in Lachnospira eligens ATCC 27750

Class: Porphyrin-containing compound metabolism. Proteins placed by automatic annotation (unreviewed entries).

Sub-pathway: sirohydrochlorin from precorrin-2
Step 1 of 1: precorrin-2 dehydrogenase (EC 1.3.1.76). Genes: EUBELI_00453 (C4Z3K0)
  precorrin-2 + NAD(+) = sirohydrochlorin + NADH + 2 H(+) [RHEA:15613]
